Porphyrin metabolism - Hymenobacter tibetensis
KEGG pathway htb00860
Organism: Hymenobacter tibetensis (Prokaryotes > Bacteria > Bacteroidota > Hymenobacter)
The steps and any description are KEGG's general ones. This genome's genes are matched to them by orthology.
Class: Metabolism > Metabolism of cofactors and vitamins

Porphyrins are a group of chemical compounds with the backbone ring structure consisting of four linked pyrrole units. Metal complexes of porphyrins, as well as those of corrinoids with the one-carbon shorter ring structure, play important biological roles. They include iron-containing heme, magnesium-containing chlorophyll, nickel-containing coenzyme F430 and cobalt-containing cobamide (such as vitamin B12 coenzyme) as shown in this map.

Heme biosynthesis, plants and bacteria, glutamate => heme (module M00121, complete in this genome):
(1) L-Glutamate => L-Glutamyl-tRNA(Glu). tRNA(Glu) + L-Glutamate + ATP <=> L-Glutamyl-tRNA(Glu) + Diphosphate + AMP (R05578, EC 6.1.1.17). Catalysed by glutamyl-tRNA synthetase: gltX (MTX78_00100), MTX78_03590.
(2) L-Glutamyl-tRNA(Glu) => (S)-4-Amino-5-oxopentanoate. L-Glutamyl-tRNA(Glu) + NADPH + H+ <=> (S)-4-Amino-5-oxopentanoate + tRNA(Glu) + NADP+ (R04109, EC 1.2.1.70). Catalysed by glutamyl-tRNA reductase: hemA (MTX78_21795).
(3) (S)-4-Amino-5-oxopentanoate => 5-Aminolevulinate. 5-Aminolevulinate <=> (S)-4-Amino-5-oxopentanoate (R02272, EC 5.4.3.8). Catalysed by glutamate-1-semialdehyde 2,1-aminomutase: hemL (MTX78_08905).
(4) 5-Aminolevulinate => Porphobilinogen. 2 5-Aminolevulinate <=> Porphobilinogen + 2 H2O (R00036, EC 4.2.1.24). Catalysed by porphobilinogen synthase: hemB (MTX78_00505).
(5) Porphobilinogen => Hydroxymethylbilane. 4 Porphobilinogen + H2O <=> Hydroxymethylbilane + 4 Ammonia (R00084, EC 2.5.1.61). Catalysed by hydroxymethylbilane synthase: hemC (MTX78_18525).
(6) Hydroxymethylbilane => Uroporphyrinogen III. Hydroxymethylbilane <=> Uroporphyrinogen III + H2O (R03165, EC 4.2.1.75). Catalysed by uroporphyrinogen-III synthase: MTX78_01920.
(7) Uroporphyrinogen III => Coproporphyrinogen III. Uroporphyrinogen III <=> Coproporphyrinogen III + 4 CO2 (R03197, EC 4.1.1.37). Catalysed by uroporphyrinogen decarboxylase: hemE (MTX78_06295).
(8) Coproporphyrinogen III => Protoporphyrinogen IX. Coproporphyrinogen III + Oxygen <=> Protoporphyrinogen IX + 2 CO2 + 2 H2O (R03220, EC 1.3.3.3). Catalysed by coproporphyrinogen III oxidase: hemF (MTX78_11615).
(9) Protoporphyrinogen IX => Protoporphyrin. Protoporphyrinogen IX + 3 Oxygen <=> Protoporphyrin + 3 Hydrogen peroxide (R03222, EC 1.3.3.4). Catalysed by protoporphyrinogen/coproporphyrinogen III oxidase: hemG (MTX78_16265).
(10) Protoporphyrin => Heme. Protoporphyrin + Fe2+ <=> Heme + 2 H+ (R00310, EC 4.98.1.1). Catalysed by protoporphyrin/coproporphyrin ferrochelatase: hemH (MTX78_02460).

Cobalamin biosynthesis, cobyrinate a,c-diamide => cobalamin (module M00122, complete in this genome):
(1) Cob(II)yrinate a,c diamide => Adenosyl cobyrinate a,c diamide. 2 ATP + 2 Cob(II)yrinate a,c diamide + [Reduced NADPH---hemoprotein reductase] <=> 2 Triphosphate + 2 Adenosyl cobyrinate a,c diamide + [Oxidized NADPH---hemoprotein reductase] (R12184, EC 2.5.1.17). Catalysed by cob(I)alamin adenosyltransferase: MTX78_14410, MTX78_17435.
(2) Adenosyl cobyrinate a,c diamide => Adenosyl cobyrinate hexaamide. Adenosyl cobyrinate a,c diamide + 4 L-Glutamine + 4 ATP + 4 H2O <=> Adenosyl cobyrinate hexaamide + 4 L-Glutamate + 4 Orthophosphate + 4 ADP (R05225, EC 6.3.5.10). Catalysed by adenosylcobyric acid synthase: MTX78_14360.
(3) Adenosyl cobyrinate hexaamide => Adenosyl cobinamide. ATP + Adenosyl cobyrinate hexaamide + (R)-1-Aminopropan-2-ol <=> ADP + Orthophosphate + Adenosyl cobinamide (R07302, EC 6.3.1.10). Catalysed by adenosylcobinamide-phosphate synthase: cbiB (MTX78_14370).
(4) Adenosyl cobinamide => Adenosyl cobinamide phosphate. Adenosyl cobinamide + ATP <=> Adenosyl cobinamide phosphate + ADP (R05221, EC 2.7.1.156). Catalysed by adenosylcobinamide kinase / adenosylcobinamide-phosphate guanylyltransferase: MTX78_14405. Alternatively: Adenosyl cobinamide + GTP <=> Adenosyl cobinamide phosphate + GDP (R06558, EC 2.7.1.156). Catalysed by adenosylcobinamide kinase / adenosylcobinamide-phosphate guanylyltransferase: MTX78_14405.
- Alternative to steps 3-4: Adenosyl cobyrinate hexaamide => Adenosyl cobinamide phosphate. Adenosyl cobyrinate hexaamide + D-1-Aminopropan-2-ol O-phosphate + ATP <=> Adenosyl cobinamide phosphate + ADP + Orthophosphate (R06529, EC 6.3.1.10). Catalysed by adenosylcobinamide-phosphate synthase: cbiB.
(5) Adenosyl cobinamide phosphate => Adenosine-GDP-cobinamide. Adenosyl cobinamide phosphate + GTP <=> Adenosine-GDP-cobinamide + Diphosphate (R05222, EC 2.7.7.62). Catalysed by adenosylcobinamide kinase / adenosylcobinamide-phosphate guanylyltransferase: MTX78_14405.
(6) New starting compound: Dimethylbenzimidazole => N1-(5-Phospho-alpha-D-ribosyl)-5,6-dimethylbenzimidazole. Nicotinate D-ribonucleotide + Dimethylbenzimidazole <=> Nicotinate + N1-(5-Phospho-alpha-D-ribosyl)-5,6-dimethylbenzimidazole + H+ (R04148, EC 2.4.2.21). Catalysed by nicotinate-nucleotide--dimethylbenzimidazole phosphoribosyltransferase: cobT (MTX78_10195).
(7) N1-(5-Phospho-alpha-D-ribosyl)-5,6-dimethylbenzimidazole => alpha-Ribazole. N1-(5-Phospho-alpha-D-ribosyl)-5,6-dimethylbenzimidazole + H2O <=> alpha-Ribazole + Orthophosphate (R04594, EC 3.1.3.73). Catalysed by alpha-ribazole phosphatase: MTX78_10205.
(8) Adenosine-GDP-cobinamide + alpha-Ribazole => Cobamide coenzyme. Cobamide coenzyme + GMP <=> Adenosine-GDP-cobinamide + alpha-Ribazole (R05223, EC 2.7.8.26). Catalysed by adenosylcobinamide-GDP ribazoletransferase: MTX78_10200.

Heme biosynthesis, bacteria, glutamyl-tRNA => coproporphyrin III => heme (module M00926, partly present):
(1) L-Glutamyl-tRNA(Glu) => (S)-4-Amino-5-oxopentanoate. Reaction R04109 (hemA), as in step 2 of module M00121.
(2) (S)-4-Amino-5-oxopentanoate => 5-Aminolevulinate. Reaction R02272 (hemL), as in step 3 of module M00121.
(3) 5-Aminolevulinate => Porphobilinogen. Reaction R00036 (hemB), as in step 4 of module M00121.
(4) Porphobilinogen => Hydroxymethylbilane. Reaction R00084 (hemC), as in step 5 of module M00121.
(5) Hydroxymethylbilane => Uroporphyrinogen III. Reaction R03165 (MTX78_01920), as in step 6 of module M00121.
(6) Uroporphyrinogen III => Coproporphyrinogen III. Reaction R03197 (hemE), as in step 7 of module M00121.
(7) Coproporphyrinogen III => Coproporphyrin III. Coproporphyrinogen III + 3 Oxygen <=> Coproporphyrin III + 3 Hydrogen peroxide (R04178, EC 1.3.3.15). Catalysed by protoporphyrinogen/coproporphyrinogen III oxidase: hemG.
(8) Coproporphyrin III => Fe-coproporphyrin III. Fe-coproporphyrin III + 2 H+ <=> Coproporphyrin III + Fe2+ (R11329, EC 4.99.1.9). Catalysed by protoporphyrin/coproporphyrin ferrochelatase: hemH.
(9) Fe-coproporphyrin III => Heme. Reaction R11522. No gene is listed for this step.

Further reactions:
- Uroporphyrinogen III => Precorrin 2. 2 S-Adenosyl-L-methionine + Uroporphyrinogen III <=> 2 S-Adenosyl-L-homocysteine + Precorrin 2 (R03194, EC 2.1.1.107). Catalysed by uroporphyrin-III C-methyltransferase: cobA (MTX78_09100), cobA (MTX78_22890).
- Cobyrinate => Cob(II)yrinate a,c diamide. Cobyrinate + 2 L-Glutamine + 2 ATP + 2 H2O <=> Cob(II)yrinate a,c diamide + 2 L-Glutamate + 2 ADP + 2 Orthophosphate (R05815, EC 6.3.5.11). Catalysed by cobyrinic acid a,c-diamide synthase: MTX78_14375.
- Hydrogenobyrinate => Hydrogenobyrinate a,c diamide. Hydrogenobyrinate + 2 L-Glutamine + 2 ATP + 2 H2O <=> Hydrogenobyrinate a,c diamide + 2 Orthophosphate + 2 L-Glutamate + 2 ADP (R05224, EC 6.3.5.9). Catalysed by cobyrinic acid a,c-diamide synthase: MTX78_14375.
- Cob(I)yrinate a,c diamide => Adenosyl cobyrinate a,c diamide. Cob(I)yrinate a,c diamide + ATP <=> Adenosyl cobyrinate a,c diamide + Triphosphate (R05220, EC 2.5.1.17). Catalysed by cob(I)alamin adenosyltransferase: MTX78_14410, MTX78_17435.
- Uroporphyrinogen I => Coproporphyrinogen I. Uroporphyrinogen I <=> Coproporphyrinogen I + 4 CO2 (R04972, EC 4.1.1.37). Catalysed by uroporphyrinogen decarboxylase: hemE.
- Protoporphyrin => Magnesium protoporphyrin. ATP + Protoporphyrin + Magnesium cation + H2O <=> ADP + Orthophosphate + Magnesium protoporphyrin + 2 H+ (R03877, EC 6.6.1.1). Catalysed by magnesium chelatase subunit I: MTX78_10000.
- Bilirubin beta-diglucuronide => D-Urobilinogen. Bilirubin beta-diglucuronide + 2 H2O + 3 Reduced acceptor <=> D-Urobilinogen + 2 D-Glucuronate + 3 Acceptor (R04979, EC 3.2.1.31). Catalysed by beta-glucuronidase: MTX78_23385.
- Heme => Heme O. Heme + H2O + trans,trans-Farnesyl diphosphate <=> Heme O + Diphosphate (R07411, EC 2.5.1.141). Catalysed by heme o synthase: cyoE (MTX78_17210).
- Heme O => Heme A. Heme O + H2O + 2 Acceptor <=> Heme A + 2 Reduced acceptor (R07412, EC 1.17.99.9). Catalysed by heme a synthase: MTX78_17215.
- Cob(I)alamin => Cobamide coenzyme. ATP + Cob(I)alamin <=> Triphosphate + Cobamide coenzyme (R01492, EC 2.5.1.17). Catalysed by cob(I)alamin adenosyltransferase: MTX78_14410, MTX78_17435.
- L-Threonine O-3-phosphate => D-1-Aminopropan-2-ol O-phosphate. L-Threonine O-3-phosphate <=> D-1-Aminopropan-2-ol O-phosphate + CO2 (R06530, EC 4.1.1.81). Catalysed by threonine-phosphate decarboxylase: MTX78_14365.
- Cobinamide => Adenosyl cobinamide. ATP + Cobinamide <=> Triphosphate + Adenosyl cobinamide (R07268, EC 2.5.1.17). Catalysed by cob(I)alamin adenosyltransferase: MTX78_14410, MTX78_17435.

Modules complete in this genome:
- Heme biosynthesis, plants and bacteria, glutamate => heme (M00121)
- Cobalamin biosynthesis, cobyrinate a,c-diamide => cobalamin (M00122)
